Glycerophospholipid metabolism - Microbacterium wangruii
KEGG pathway mwn00564
Organism: Microbacterium wangruii (Prokaryotes > Bacteria > Actinomycetota > Microbacterium)
The steps and any description are KEGG's general ones. This genome's genes are matched to them by orthology.
Only part of this genome's gene assignments is listed here.
Class: Metabolism > Lipid metabolism

Reactions
- CDP-diacylglycerol => Phosphatidylglycerophosphate. CDP-diacylglycerol + sn-Glycerol 3-phosphate <=> CMP + Phosphatidylglycerophosphate (R01801, EC 2.7.8.5). Catalysed by CDP-diacylglycerol---glycerol-3-phosphate 3-phosphatidyltransferase: pgsA (QNO26_10485).
- Phosphatidylglycerol => Cardiolipin. 2 Phosphatidylglycerol <=> Cardiolipin + Glycerol (R07390, EC 2.7.8.-). Catalysed by cardiolipin synthase A/B: cls (QNO26_13590).
